Organism: Torulaspora globosa. Proteins placed by automatic annotation (unreviewed entries).

Other members. Genes: HG536_0A00600 (A0A7G3Z9Q7), HG537_0A00570 (A0A7H9HK80)

Pathway: 7,8-dihydroneopterin triphosphate biosynthesis (cofactor biosynthesis) in Torulaspora globosa.
